RNA processing > messenger ribonucleoparticle (mRNP) export > mRNP remodeling > regulatory factor (LNO1)
Oryza brachyantha, MapMan bin assignment (PLAZA 5.0)

Identifier: 16.10.3.3
Parent bin: RNA processing > messenger ribonucleoparticle (mRNP) export > mRNP remodeling

Genes assigned to this bin (1):
- LOC102712099 (nuclear pore complex protein NUP214)
